Organism: Phyllostachys edulis
Source: MapMan bin assignment (PLAZA 5.0)

Genes assigned to this bin (4):
PH02Gene27752, PH02Gene32172, PH02Gene42106, PH02Gene46768

MapMan bin: Protein translocation > nucleus > nucleocytoplasmic transport > cargo receptor activities > import karyopherin (SAD2/EMA1)
Identifier: 23.5.1.2.8
Parent bin: Protein translocation > nucleus > nucleocytoplasmic transport > cargo receptor activities
